A KEGG organism pathway
Organism: Vigna radiata (mung bean) (Eukaryotes > Plants > Eudicots > Pea family)
Derived from the reference map by orthology, which does not show that the pathway is active here.

Reaction sequence 1
(1) Pyruvate + Thiamin diphosphate => 2-(alpha-Hydroxyethyl)thiamine diphosphate. Pyruvate + Thiamin diphosphate <=> 2-(alpha-Hydroxyethyl)thiamine diphosphate + CO2 (R00014, EC 1.2.4.1). Catalysed by pyruvate dehydrogenase E1 component subunit alpha: 106760161, 106762808, 106768556, 106780359; pyruvate dehydrogenase E1 component subunit beta: 106759465, 106775994.
(2) 2-(alpha-Hydroxyethyl)thiamine diphosphate + Enzyme N6-(lipoyl)lysine <=> [Dihydrolipoyllysine-residue acetyltransferase] S-acetyldihydrolipoyllysine + Thiamin diphosphate (R03270, EC 1.2.4.1). Catalysed by pyruvate dehydrogenase E1 component subunit alpha: 106760161, 106762808, 106768556, 106780359; pyruvate dehydrogenase E1 component subunit beta: 106759465, 106775994.
(3) [Dihydrolipoyllysine-residue acetyltransferase] S-acetyldihydrolipoyllysine => Acetyl-CoA + Enzyme N6-(dihydrolipoyl)lysine. Acetyl-CoA + Enzyme N6-(dihydrolipoyl)lysine <=> CoA + [Dihydrolipoyllysine-residue acetyltransferase] S-acetyldihydrolipoyllysine (R02569, EC 2.3.1.12). Catalysed by pyruvate dehydrogenase E2 component (dihydrolipoyllysine-residue acetyltransferase): 106761900, 106769639, 106772049, 106772727, 106778151.
- Alternative to steps 1-3: Pyruvate => Acetyl-CoA. Pyruvate + CoA + NAD+ <=> Acetyl-CoA + CO2 + NADH + H+ (R00209, EC 1.2.1.104). Catalysed by pyruvate dehydrogenase E1 component subunit alpha: 106760161, 106762808, 106768556, 106780359; pyruvate dehydrogenase E1 component subunit beta: 106759465, 106775994; dihydrolipoyl dehydrogenase: 106760144, 106765435; pyruvate dehydrogenase E2 component (dihydrolipoyllysine-residue acetyltransferase): 106761900, 106769639, 106772049, 106772727, 106778151.
(4) Enzyme N6-(dihydrolipoyl)lysine <=> Enzyme N6-(lipoyl)lysine. Enzyme N6-(dihydrolipoyl)lysine + NAD+ <=> Enzyme N6-(lipoyl)lysine + NADH + H+ (R07618, EC 1.8.1.4). Catalysed by dihydrolipoyl dehydrogenase: 106760144, 106765435.

Reaction sequence 2
(1) Octanoyl-[acp] => [Lipoyl-carrier protein E2]-N6-octanoyl-L-lysine. Octanoyl-[acp] + Lipoyl-carrier protein E2 <=> [Lipoyl-carrier protein E2]-N6-octanoyl-L-lysine + Acyl-carrier protein (R12427, EC 2.3.1.181). Catalysed by lipoyl(octanoyl) transferase: 106774670.
(2) [Lipoyl-carrier protein E2]-N6-octanoyl-L-lysine => Enzyme N6-(dihydrolipoyl)lysine. [Lipoyl-carrier protein E2]-N6-octanoyl-L-lysine + [Fe-S] cluster scaffold protein carrying a [4Fe-4S]2+ cluster + 2 S-Adenosyl-L-methionine + 2 Reduced [2Fe-2S] ferredoxin + 8 H+ <=> Enzyme N6-(dihydrolipoyl)lysine + [Fe-S] cluster scaffold protein + 2 Hydrogen sulfide + 4 Fe2+ + 2 L-Methionine + 2 5'-Deoxyadenosine + 2 Oxidized [2Fe-2S] ferredoxin (R12423, EC 2.8.1.8). Catalysed by lipoyl synthase: 106754265, 106754988, 106770885.
(3) From the substrate of step 1: Octanoyl-[acp] => [Glycine cleavage system H]-N6-octanoyl-L-lysine. Octanoyl-[acp] + Glycine cleavage system H <=> [Glycine cleavage system H]-N6-octanoyl-L-lysine + Acyl-carrier protein (R12428, EC 2.3.1.181). Catalysed by lipoyl(octanoyl) transferase: 106774670; lipoyl(octanoyl) transferase 2: 106769796.
(4) [Glycine cleavage system H]-N6-octanoyl-L-lysine => Dihydrolipoylprotein. [Glycine cleavage system H]-N6-octanoyl-L-lysine + [Fe-S] cluster scaffold protein carrying a [4Fe-4S]2+ cluster + 2 S-Adenosyl-L-methionine + 2 Reduced [2Fe-2S] ferredoxin + 8 H+ <=> Dihydrolipoylprotein + [Fe-S] cluster scaffold protein + 2 Hydrogen sulfide + 4 Fe2+ + 2 L-Methionine + 2 5'-Deoxyadenosine + 2 Oxidized [2Fe-2S] ferredoxin (R12424, EC 2.8.1.8). Catalysed by lipoyl synthase: 106754265, 106754988, 106770885.

Reaction sequence 3
(1) Glycine + Lipoylprotein <=> [Protein]-S8-aminomethyldihydrolipoyllysine + CO2 (R03425, EC 1.4.4.2). Catalysed by glycine cleavage system P protein (glycine dehydrogenase): 106760445, 106764689.
(2) [Protein]-S8-aminomethyldihydrolipoyllysine + Tetrahydrofolate <=> Dihydrolipoylprotein + 5,10-Methylenetetrahydrofolate + Ammonia (R04125, EC 2.1.2.10). Catalysed by glycine cleavage system T protein (aminomethyltransferase): 106768881.
(3) Dihydrolipoylprotein <=> Lipoylprotein. Dihydrolipoylprotein + NAD+ <=> Lipoylprotein + NADH + H+ (R03815, EC 1.8.1.4). Catalysed by dihydrolipoyl dehydrogenase: 106760144, 106765435.
(4) From the substrate of step 2: Glycine + Tetrahydrofolate => Ammonia + 5,10-Methylenetetrahydrofolate. Glycine + Tetrahydrofolate + NAD+ <=> 5,10-Methylenetetrahydrofolate + Ammonia + CO2 + NADH + H+ (R01221, EC 1.4.1.27). Catalysed by glycine cleavage system P protein (glycine dehydrogenase): 106760445, 106764689; dihydrolipoyl dehydrogenase: 106760144, 106765435; glycine cleavage system T protein (aminomethyltransferase): 106768881; glycine cleavage system H protein: 106767441, 106771085, 106776968.

Further reactions
- Links Enzyme N6-(dihydrolipoyl)lysine + 2-Methylpropanoyl-CoA and [Dihydrolipoyllysine-residue (2-methylpropanoyl)transferase] S-(2-methylpropanoyl)dihydrolipoyllysine. 2-Methylpropanoyl-CoA + Enzyme N6-(dihydrolipoyl)lysine <=> CoA + [Dihydrolipoyllysine-residue (2-methylpropanoyl)transferase] S-(2-methylpropanoyl)dihydrolipoyllysine (R02662, EC 2.3.1.168). Catalysed by 2-oxoisovalerate dehydrogenase E2 component (dihydrolipoyl transacylase): 106768191.
- Links Enzyme N6-(dihydrolipoyl)lysine + (S)-2-Methylbutanoyl-CoA and [Dihydrolipoyllysine-residue (2-methylpropanoyl)transferase] S-(2-methylbutanoyl)dihydrolipoyllysine. (S)-2-Methylbutanoyl-CoA + Enzyme N6-(dihydrolipoyl)lysine <=> CoA + [Dihydrolipoyllysine-residue (2-methylpropanoyl)transferase] S-(2-methylbutanoyl)dihydrolipoyllysine (R03174, EC 2.3.1.168). Catalysed by 2-oxoisovalerate dehydrogenase E2 component (dihydrolipoyl transacylase): 106768191.
- Links Enzyme N6-(dihydrolipoyl)lysine + 3-Methylbutanoyl-CoA and [Dihydrolipoyllysine-residue (2-methylpropanoyl)transferase] S-(3-methylbutanoyl)dihydrolipoyllysine. 3-Methylbutanoyl-CoA + Enzyme N6-(dihydrolipoyl)lysine <=> CoA + [Dihydrolipoyllysine-residue (2-methylpropanoyl)transferase] S-(3-methylbutanoyl)dihydrolipoyllysine (R04097, EC 2.3.1.168). Catalysed by 2-oxoisovalerate dehydrogenase E2 component (dihydrolipoyl transacylase): 106768191.
- 2-Oxoglutarate + Thiamin diphosphate => 3-Carboxy-1-hydroxypropyl-ThPP. 2-Oxoglutarate + Thiamin diphosphate <=> 3-Carboxy-1-hydroxypropyl-ThPP + CO2 (R00621, EC 1.2.4.2). Catalysed by 2-oxoglutarate dehydrogenase E1 component: 106759201, 106770733.
- 3-Carboxy-1-hydroxypropyl-ThPP + Enzyme N6-(lipoyl)lysine <=> [Dihydrolipoyllysine-residue succinyltransferase] S-succinyldihydrolipoyllysine + Thiamin diphosphate (R03316, EC 1.2.4.2). Catalysed by 2-oxoglutarate dehydrogenase E1 component: 106759201, 106770733.
- Links Thiamin diphosphate + 3-Methyl-2-oxobutanoic acid and 2-Methyl-1-hydroxypropyl-ThPP. 3-Methyl-2-oxobutanoic acid + Thiamin diphosphate <=> 2-Methyl-1-hydroxypropyl-ThPP + CO2 (R07599, EC 1.2.4.4). Catalysed by 2-oxoisovalerate dehydrogenase E1 component subunit alpha: 106754716, 106778836; 2-oxoisovalerate dehydrogenase E1 component subunit beta: 106754885.
- Links 2-Methyl-1-hydroxypropyl-ThPP + Enzyme N6-(lipoyl)lysine and Thiamin diphosphate + [Dihydrolipoyllysine-residue (2-methylpropanoyl)transferase] S-(2-methylpropanoyl)dihydrolipoyllysine. 2-Methyl-1-hydroxypropyl-ThPP + Enzyme N6-(lipoyl)lysine <=> [Dihydrolipoyllysine-residue (2-methylpropanoyl)transferase] S-(2-methylpropanoyl)dihydrolipoyllysine + Thiamin diphosphate (R07600, EC 1.2.4.4). Catalysed by 2-oxoisovalerate dehydrogenase E1 component subunit alpha: 106754716, 106778836; 2-oxoisovalerate dehydrogenase E1 component subunit beta: 106754885.
- Links Thiamin diphosphate + 4-Methyl-2-oxopentanoate and 3-Methyl-1-hydroxybutyl-ThPP. 4-Methyl-2-oxopentanoate + Thiamin diphosphate <=> 3-Methyl-1-hydroxybutyl-ThPP + CO2 (R07601, EC 1.2.4.4). Catalysed by 2-oxoisovalerate dehydrogenase E1 component subunit alpha: 106754716, 106778836; 2-oxoisovalerate dehydrogenase E1 component subunit beta: 106754885.
- Links 3-Methyl-1-hydroxybutyl-ThPP + Enzyme N6-(lipoyl)lysine and Thiamin diphosphate + [Dihydrolipoyllysine-residue (2-methylpropanoyl)transferase] S-(3-methylbutanoyl)dihydrolipoyllysine. 3-Methyl-1-hydroxybutyl-ThPP + Enzyme N6-(lipoyl)lysine <=> [Dihydrolipoyllysine-residue (2-methylpropanoyl)transferase] S-(3-methylbutanoyl)dihydrolipoyllysine + Thiamin diphosphate (R07602, EC 1.2.4.4). Catalysed by 2-oxoisovalerate dehydrogenase E1 component subunit alpha: 106754716, 106778836; 2-oxoisovalerate dehydrogenase E1 component subunit beta: 106754885.
- Links Thiamin diphosphate + (S)-3-Methyl-2-oxopentanoic acid and 2-Methyl-1-hydroxybutyl-ThPP. (S)-3-Methyl-2-oxopentanoic acid + Thiamin diphosphate <=> 2-Methyl-1-hydroxybutyl-ThPP + CO2 (R07603, EC 1.2.4.4). Catalysed by 2-oxoisovalerate dehydrogenase E1 component subunit alpha: 106754716, 106778836; 2-oxoisovalerate dehydrogenase E1 component subunit beta: 106754885.
- Links 2-Methyl-1-hydroxybutyl-ThPP + Enzyme N6-(lipoyl)lysine and Thiamin diphosphate + [Dihydrolipoyllysine-residue (2-methylpropanoyl)transferase] S-(2-methylbutanoyl)dihydrolipoyllysine. 2-Methyl-1-hydroxybutyl-ThPP + Enzyme N6-(lipoyl)lysine <=> [Dihydrolipoyllysine-residue (2-methylpropanoyl)transferase] S-(2-methylbutanoyl)dihydrolipoyllysine + Thiamin diphosphate (R07604, EC 1.2.4.4). Catalysed by 2-oxoisovalerate dehydrogenase E1 component subunit alpha: 106754716, 106778836; 2-oxoisovalerate dehydrogenase E1 component subunit beta: 106754885.
- [Dihydrolipoyllysine-residue succinyltransferase] S-glutaryldihydrolipoyllysine => Enzyme N6-(dihydrolipoyl)lysine + Glutaryl-CoA. Glutaryl-CoA + Enzyme N6-(dihydrolipoyl)lysine <=> CoA + [Dihydrolipoyllysine-residue succinyltransferase] S-glutaryldihydrolipoyllysine (R02571, EC 2.3.1.61). Catalysed by 2-oxoglutarate dehydrogenase E2 component (dihydrolipoamide succinyltransferase): 106765110.
- [Dihydrolipoyllysine-residue succinyltransferase] S-succinyldihydrolipoyllysine => Succinyl-CoA + Enzyme N6-(dihydrolipoyl)lysine. Succinyl-CoA + Enzyme N6-(dihydrolipoyl)lysine <=> CoA + [Dihydrolipoyllysine-residue succinyltransferase] S-succinyldihydrolipoyllysine (R02570, EC 2.3.1.61). Catalysed by 2-oxoglutarate dehydrogenase E2 component (dihydrolipoamide succinyltransferase): 106765110.

Name of this pathway: Lipoic acid metabolism - Vigna radiata (mung bean)
KEGG pathway vra00785
Class: Metabolism > Metabolism of cofactors and vitamins

Modules complete in this genome
- Glycine cleavage system (M00621)
- Pyruvate oxidation, pyruvate => acetyl-CoA (M00307)
- Lipoic acid biosynthesis, plants and bacteria, octanoyl-ACP => dihydrolipoyl-E2/H (M00881)
- Lipoic acid biosynthesis, eukaryotes, octanoyl-ACP => dihydrolipoyl-H (M00882)
